MapMan bin: Vesicle trafficking > post-Golgi trafficking > target membrane fusion > regulation > regulatory protein (alpha-SNAP/SEC17)
Species: Acer truncatum
Database: MapMan bin assignment (PLAZA 5.0)
Identifier: 22.3.5.2.5
Parent bin: Vesicle trafficking > post-Golgi trafficking > target membrane fusion > regulation

Genes assigned to this bin (2):
- Atru.chr12.126
- Atru.ctg1436.28
